Pathway: Viral life cycle - HIV-1 - Sarcophilus harrisii (Tasmanian devil)
KEGG pathway shr03250
Organism: Sarcophilus harrisii (Tasmanian devil) (Eukaryotes > Animals > Mammals > other Metatheria)
Projected from a reference pathway through KEGG orthologs, so not all of it need apply to this organism.
Class: Genetic Information Processing > Information processing in viruses

Interactions and regulation (reference wiring, genes placed by orthology)
  Key: -> activation, -| inhibition, => induced expression, =| repressed expression, --- binding, -+- dissociation, ..> indirect effect, -/- lost interaction, ... state change.
  HGS --- TSG101
  PPIA --- TNPO3
  TNPO3 --- CPSF6/CPSF7
  CPSF6/CPSF7 --- TNPO3
  TNPO3 --- PPIA
  RAN/100916523 [RAN] --- XPO1
  AFF4 --- CDK9; CCNT1/CCNT2; ELL2/ELL3/ELL; MLLT3/MLLT1
  CDK9 phosphorylates NELFA group (NELFA, NELFB, NELFCD, NELFE) and SUPT4H1/SUPT5H/116422849 [SUPT4H1]

Genes
  100913351: C-C chemokine receptor type 5 [K04180]
  100913616: C-C chemokine receptor type 5-like [K04180]
  CXCR4 (100934336): C-X-C chemokine receptor type 4 isoform X1 [K04189]
  CD4 (100923185): T-cell surface glycoprotein CD4 precursor [K06454]
  MAP1B (100915390): microtubule-associated protein 1B isoform X1 [K10429]
  MAP1S (100921494): microtubule-associated protein 1S [K10429]
  MAP1A (100927640): microtubule-associated protein 1A [K10429]
  FEZ1 (100922628): fasciculation and elongation protein zeta-1 [K25663]
  BICD2 (100920535): protein bicaudal D homolog 2 isoform X1 [K18739]
  BICD1 (100921968): protein bicaudal D homolog 1 isoform X1 [K18739]
  100924694: protein bicaudal D homolog 2 isoform X3 [K18739]
  100914817: single-stranded DNA cytosine deaminase [K18750; EC 3.5.4.-]
  SAMHD1 (100933973): deoxynucleoside triphosphate triphosphohydrolase SAMHD1 [K22544; EC 3.1.5.-]
  PSIP1 (100934245): PC4 and SFRS1-interacting protein isoform X1 [K25057]
  PIN1 (100929124): peptidyl-prolyl cis-trans isomerase NIMA-interacting 1 [K09578; EC 5.2.1.8]
  SMARCB1 (100926029): LOW QUALITY PROTEIN: SWI/SNF-related matrix-associated actin-dependent regulator of chromatin subfamily B member 1 [K11648]
  PPIA (100919205): peptidyl-prolyl cis-trans isomerase A isoform X1 [K03767; EC 5.2.1.8]
  CPSF6 (100919609): cleavage and polyadenylation specificity factor subunit 6 isoform X1 [K14398]
  CPSF7 (100933435): cleavage and polyadenylation specificity factor subunit 7 isoform X1 [K14398]
  TNPO3 (100934895): transportin-3 [K15436]
  100934513: E3 SUMO-protein ligase RanBP2 [K12172; EC 2.3.2.-]
  NUP153 (100915566): nuclear pore complex protein Nup153 [K14296]
  EP300 (100921187): histone acetyltransferase p300 isoform X1 [K04498; EC 2.3.1.48]
  CREBBP (100926283): CREB-binding protein isoform X2 [K04498; EC 2.3.1.48]
  KAT2A (100922650): histone acetyltransferase KAT2A [K06062; EC 2.3.1.48]
  KAT2B (100926508): LOW QUALITY PROTEIN: histone acetyltransferase KAT2B [K06062; EC 2.3.1.48]
  MDFIC (100915697): myoD family inhibitor domain-containing protein [K27688]
  CDK9 (100920167): cyclin-dependent kinase 9 [K02211; EC 2.7.11.22, 2.7.11.23]
  CCNT1 (100932380): cyclin-T1 isoform X1 [K15188]
  CCNT2 (100932863): cyclin-T2 isoform X1 [K15188]
  AFF4 (100935345): AF4/FMR2 family member 4 [K15185]
  ELL2 (100927138): RNA polymerase II elongation factor ELL2 [K15183]
  ELL3 (100928411): RNA polymerase II elongation factor ELL3 [K15183]
  ELL (100932762): RNA polymerase II elongation factor ELL [K15183]
  MLLT3 (100913925): protein AF-9 isoform X1 [K15187]
  MLLT1 (100928516): protein ENL isoform X3 [K15187]
  NELFA (100933946): negative elongation factor A isoform X1 [K15179]
  NELFB (100928767): negative elongation factor B isoform X1 [K15180]
  NELFCD (100927560): negative elongation factor C/D isoform X1 [K15181]
  NELFE (100923437): negative elongation factor E isoform X1 [K15182]
  SUPT4H1 (100914988): transcription elongation factor SPT4 [K15171]
  116422849: transcription elongation factor SPT4-A-like [K15171]
  SUPT5H (100921154): transcription elongation factor SPT5 isoform X1 [K15172]
  XPO1 (100928934): exportin-1 isoform X1 [K14290]
  RAN (100913923): GTP-binding nuclear protein Ran [K07936]
  100916523: GTP-binding nuclear protein Ran [K07936]
  FURIN (100921198): furin isoform X1 [K01349; EC 3.4.21.75]
  SERINC3 (100913997): serine incorporator 3 [K25661]
  SERINC5 (100930318): serine incorporator 5 isoform X1 [K25655]
  BST2 (105749720): bone marrow stromal antigen 2 [K06731]
  HGS (100926759): hepatocyte growth factor-regulated tyrosine kinase substrate isoform X1 [K12182]
  TSG101 (100922408): tumor susceptibility gene 101 protein isoform X1 [K12183]
  CHMP6 (105750363): charged multivesicular body protein 6 [K12195]
  CHMP4B (100913726): charged multivesicular body protein 4b [K12194]
  CHMP4A (100915284): charged multivesicular body protein 4a isoform X1 [K12194]
  PDCD6IP (100929214): programmed cell death 6-interacting protein [K12200]
  VPS4A (100921038): vacuolar protein sorting-associated protein 4A [K12196]
  VPS4B (100934931): vacuolar protein sorting-associated protein 4B isoform X2 [K12196]
